Monobactam biosynthesis - Pseudomonas piscis
KEGG pathway ppii00261
Organism: Pseudomonas piscis (Prokaryotes > Bacteria > other Gammaproteobacteria > Pseudomonas)
Genes are placed on KEGG's reference pathway by orthology. The organism may not use every step.
Class: Metabolism > Biosynthesis of other secondary metabolites

[Reactions]
- L-4-Hydroxyphenylglycine + L-Arginine + L-Serine => Nocardicin G. 5 ATP + 3 L-4-Hydroxyphenylglycine + L-Arginine + L-Serine + H2O <=> 5 AMP + 5 Diphosphate + Nocardicin G + L-4-Hydroxyphenylglycyl-L-arginine (R10880). Catalysed by MbtH protein: QL104_21645.
- L-Aspartate => 4-Phospho-L-aspartate. ATP + L-Aspartate <=> ADP + 4-Phospho-L-aspartate (R00480, EC 2.7.2.4). Catalysed by aspartate kinase: QL104_23365.
- Sulfate => Adenylyl sulfate. ATP + Sulfate <=> Diphosphate + Adenylyl sulfate (R00529, EC 2.7.7.4). Catalysed by bifunctional enzyme CysN/CysC: cysN (QL104_04730); sulfate adenylyltransferase subunit 2: cysD (QL104_04725).
- Pyruvate + L-Aspartate 4-semialdehyde => (2S,4S)-4-Hydroxy-2,3,4,5-tetrahydrodipicolinate. L-Aspartate 4-semialdehyde + Pyruvate <=> (2S,4S)-4-Hydroxy-2,3,4,5-tetrahydrodipicolinate + H2O (R10147, EC 4.3.3.7). Catalysed by 4-hydroxy-tetrahydrodipicolinate synthase: QL104_07125, dapA (QL104_07410), dapA (QL104_17090), QL104_25475.
- (2S,4S)-4-Hydroxy-2,3,4,5-tetrahydrodipicolinate => 2,3,4,5-Tetrahydrodipicolinate. 2,3,4,5-Tetrahydrodipicolinate + NAD+ + H2O <=> (2S,4S)-4-Hydroxy-2,3,4,5-tetrahydrodipicolinate + NADH + H+ (R04198, EC 1.17.1.8). Catalysed by 4-hydroxy-tetrahydrodipicolinate reductase: dapB (QL104_04145).
- (2S,4S)-4-Hydroxy-2,3,4,5-tetrahydrodipicolinate => 2,3,4,5-Tetrahydrodipicolinate. 2,3,4,5-Tetrahydrodipicolinate + NADP+ + H2O <=> (2S,4S)-4-Hydroxy-2,3,4,5-tetrahydrodipicolinate + NADPH + H+ (R04199, EC 1.17.1.8). Catalysed by 4-hydroxy-tetrahydrodipicolinate reductase: dapB.
- Tabtoxinine-beta-lactam => N1-Acetyl-tabtoxinine-beta-lactam. Acetyl-CoA + Tabtoxinine-beta-lactam <=> CoA + N1-Acetyl-tabtoxinine-beta-lactam (R10893, EC 2.3.1.-). Catalysed by acetyltransferase: QL104_03140.

[Other genes on the map]
- asd (QL104_10870): aspartate-semialdehyde dehydrogenase [K00133; EC 1.2.1.11]
